Glutathione metabolism in Paraburkholderia silviterrae

Class: Sulfur metabolism. Proteins placed by automatic annotation (unreviewed entries).

Member: glutathione gamma-glutamate hydrolase (EC 3.4.19.13); gamma-glutamyltransferase (EC 2.3.2.2). Genes: ggt (EYW47_26660, A0A4R5M599)
  glutathione + H2O = L-cysteinylglycine + L-glutamate [RHEA:28807]
  an N-terminal (5-L-glutamyl)-[peptide] + an alpha-amino acid = 5-L-glutamyl amino acid + an N-terminal L-alpha-aminoacyl-[peptide] [RHEA:23904]
  an S-substituted glutathione + H2O = an S-substituted L-cysteinylglycine + L-glutamate [RHEA:59468]
